Dimethylallyl diphosphate biosynthesis in Mucilaginibacter pineti

Class: Isoprenoid biosynthesis. Proteins placed by automatic annotation (unreviewed entries).

Other members. Genes: SAMN05216464_12623 (A0A1G7NFM8)
